Organism: Triticum dicoccoides

Inferred computationally, by protein orthology, from the curated rice pathway; names of forms and residue numbers follow that pathway's proteins.

Steps (the source gives no order):

Reaction 1: trans-zeatin+UDP-D-glucose->trans-zeatin-9-N-glucoside+UDP
Inputs: trans-zeatin + UDP-Glc
Outputs: trans-zeatin-9-N-glucoside + UDP
Takes place in: cytosol
Where:
  UDP-Glc = UDP-alpha-D-glucose(2-)
  trans-zeatin-9-N-glucoside = 9-(alpha-D-glucosyl)-trans-zeatin

Reaction 2: dihydrozeatin+UDP-D-glucose->dihydrozeatin-9-N-glucoside+UDP
Inputs: dihydrozeatin + UDP-Glc
Outputs: dihydrozeatin-9-N-glucoside + UDP
Takes place in: cytosol
Where:
  dihydrozeatin-9-N-glucoside = 9-(alpha-D-glucosyl)dihydrozeatin

Reaction 3: isopentenyladenine+UDP-D-glucose->isopentenyladenine-9-N-glucoside+UDP
Inputs: isopentenyladenine + UDP-Glc
Outputs: isopentenyladenine-9-N-glucoside + UDP
Takes place in: cytosol
Catalysed by: UDP glucosyltransferase, hexosyltransferase activity (EC 2.4.1)
Where:
  isopentenyladenine = N(6)-dimethylallyladenine
  isopentenyladenine-9-N-glucoside = 9-(alpha-D-glucosyl)-N(6)-isopentenyladenine
  UDP glucosyltransferase = any of LOC119270318, Homologues of cytokinin-N-glucosyltransferase 1 (LOC_OS03G60960.1), Homologues of flavonol-3-O-glycoside-7-O-glucosyltransferase 1 (LOC_OS01G08090.1)
  Homologues of cytokinin-N-glucosyltransferase 1 (LOC_OS03G60960.1) = any of TRIDC5BG074920, LOC119303885
  Homologues of flavonol-3-O-glycoside-7-O-glucosyltransferase 1 (LOC_OS01G08090.1) = any of TRIDC3BG020180, TRIDC3BG020290, LOC119275242, TRIDC3BG020300, LOC119275246, TRIDC3BG020440, TRIDC3AG015520

Reaction 4: benzyladenine+UDP-D-glucose->benzyladenine-9-N-glucoside+UDP
Inputs: benzyladenine + UDP-Glc
Outputs: benzyladenine-9-N-glucoside + UDP
Takes place in: cytosol
Where:
  benzyladenine = N-benzyladenine
  benzyladenine-9-N-glucoside = N-benzyl-9-(alpha-D-glucosyl)adenine

Reaction 5: kinetin+UDP-D-glucose->kinetin-9-N-glucoside+UDP
Inputs: kinetin + UDP-Glc
Outputs: kinetin-9-N-glucoside + UDP
Takes place in: cytosol
Where:
  kinetin-9-N-glucoside = 9-(alpha-D-glucosyl)kinetin

Reaction 6: cis-zeatin+UDP-D-glucose->cis-zeatin-9-N-glucoside+UDP
Inputs: cis-zeatin + UDP-Glc
Outputs: cis-zeatin-9-N-glucoside + UDP
Takes place in: cytosol
Where:
  cis-zeatin-9-N-glucoside = 9-(alpha-D-glucosyl)-cis-zeatin

Members (10): LOC119270318, LOC119275242, LOC119275246, LOC119303885, TRIDC3AG015520, TRIDC3BG020180, TRIDC3BG020290, TRIDC3BG020300, TRIDC3BG020440, TRIDC5BG074920

Name of the pathway: Cytokinins 9-N-glucoside biosynthesis
Plant Reactome R-TDI-1119375; GO: cytokinin biosynthetic process (GO:0009691)

Parent pathway: Hormone signaling, transport, and metabolism